A KEGG organism pathway
Organism: Chloracidobacterium sp. MS 40/45 (Prokaryotes > Bacteria > Acidobacteriota > Chloracidobacterium)
Projected from a reference pathway through KEGG orthologs, so not all of it need apply to this organism.

Reactions:
2-(1,2-Epoxy-1,2-dihydrophenyl)acetyl-CoA <=> 2-Oxepin-2(3H)-ylideneacetyl-CoA (R09837, EC 5.3.3.18). Catalysed by 2-(1,2-epoxy-1,2-dihydrophenyl)acetyl-CoA isomerase: J8C02_13170.
3-Oxo-5,6-dehydrosuberyl-CoA => 5-Carboxy-2-pentenoyl-CoA. 3-Oxo-5,6-dehydrosuberyl-CoA + CoA <=> 5-Carboxy-2-pentenoyl-CoA + Acetyl-CoA (R09839, EC 2.3.1.223). Catalysed by 2-(1,2-epoxy-1,2-dihydrophenyl)acetyl-CoA isomerase: J8C02_13170.
(3S)-3-Hydroxyadipyl-CoA => 3-Oxoadipyl-CoA. (3S)-3-Hydroxyadipyl-CoA + NAD+ <=> 3-Oxoadipyl-CoA + NADH + H+ (R06941, EC 1.1.1.157). Catalysed by 3-hydroxybutyryl-CoA dehydrogenase: J8C02_01400, J8C02_12975.
Phenylpyruvate <=> L-Phenylalanine. L-Phenylalanine + 2-Oxoglutarate <=> Phenylpyruvate + L-Glutamate (R00694, EC 2.6.1.1, 2.6.1.9). Catalysed by aspartate aminotransferase: J8C02_10505, J8C02_10630; histidinol-phosphate aminotransferase: hisC (J8C02_03080).
Phenylpyruvate => 2-Hydroxyphenylacetate. Phenylpyruvate + Oxygen <=> 2-Hydroxyphenylacetate + CO2 (R01372, EC 1.13.11.27). Catalysed by 4-hydroxyphenylpyruvate dioxygenase: hppD (J8C02_10085).
Phenylacetaldehyde <=> Phenylacetic acid. Phenylacetaldehyde + NAD+ + H2O <=> Phenylacetic acid + NADH + H+ (R02536, EC 1.2.1.39). Catalysed by phenylacetaldehyde dehydrogenase: J8C02_13150.
L-Phenylalanine => L-Tyrosine. Tetrahydrobiopterin + L-Phenylalanine + Oxygen <=> Dihydrobiopterin + L-Tyrosine + H2O (R01795, EC 1.14.16.1). Catalysed by phenylalanine-4-hydroxylase: J8C02_03715.

Name of this pathway: Phenylalanine metabolism - Chloracidobacterium sp. MS 40/45
KEGG pathway chlo00360
Class: Metabolism > Amino acid metabolism
